Organism: Mus musculus (translated from human by orthology)

Regulation collected from pathway and interaction resources:
- Prkca acts on [this gene product] [ACSN; PMID 18851840, 20027184, 21474067]
- Signalling regulators without a cited paper, each acts on [this gene product]: Chek1 [PhosphoSite, iPTMnet]
- Signalling regulators without a cited paper, each activates [this gene product]: Tsc1, Tsc2 [Wang]
- Znf263 (Zinc finger protein 263) regulates transcription of [this gene product] [PAZAR, ReMap, DoRothEA confidence B; PMID 19887448]
- Phosphorylation at Ser241 by Chek1 [PhosphoSite]
- Binding partners, no direction known: Dlg1 [HINT, IntAct; PMID 24550280, 30126976]; Mapkap1 [InnateDB, Wang; PMID 17461779]; Mlst8 [InnateDB, Wang; PMID 17461779]; Mtor [InnateDB, Wang; PMID 17461779, 17599906]; Rictor [InnateDB, KEGG, Wang; PMID 17461779, 17599906, 18925875]

Target: Prr5
Identifier: Q812A5
Protein name: Proline-rich protein 5